MapMan bin: RNA processing > ribonuclease activities > RNA-dependent RNase P complex
Species: Punica granatum
Database: MapMan bin assignment (PLAZA 5.0)
Identifier: 16.6.3
Parent bin: RNA processing > ribonuclease activities
Child terms with annotated genes: RNA processing > ribonuclease activities > RNA-dependent RNase P complex > component POP1 (2); RNA processing > ribonuclease activities > RNA-dependent RNase P complex > component RPP30/POP2 (1); RNA processing > ribonuclease activities > RNA-dependent RNase P complex > component RPP38/POP3 (1); RNA processing > ribonuclease activities > RNA-dependent RNase P complex > component RPP29/POP4 (1); RNA processing > ribonuclease activities > RNA-dependent RNase P complex > component RPP14/POP5 (1); RNA processing > ribonuclease activities > RNA-dependent RNase P complex > component RPP25/POP6 or RPP20/POP7 (5); RNA processing > ribonuclease activities > RNA-dependent RNase P complex > component RPP21 (1)

RNA processing > ribonuclease activities > RNA-dependent RNase P complex > component POP1 (2):
PGR044G1293, PGR132G0005

RNA processing > ribonuclease activities > RNA-dependent RNase P complex > component RPP30/POP2 (1):
- PGR119G0370

RNA processing > ribonuclease activities > RNA-dependent RNase P complex > component RPP38/POP3 (1):
PGR042G1466

RNA processing > ribonuclease activities > RNA-dependent RNase P complex > component RPP29/POP4 (1):
PGR083G2396

RNA processing > ribonuclease activities > RNA-dependent RNase P complex > component RPP14/POP5 (1):
- PGR142G4477

RNA processing > ribonuclease activities > RNA-dependent RNase P complex > component RPP25/POP6 or RPP20/POP7 (5):
PGR044G0711 PGR083G1601 PGR083G1641 PGR041G0003 PGR058G0001

RNA processing > ribonuclease activities > RNA-dependent RNase P complex > component RPP21 (1):
PGR031G2604
